Organism: Phytohabitans flavus NBRC 107702, genome GCF_011764545.1 (Actinomycetota); 2 of 18 orthologous groups of one pathway present.

- VirB4, Type IV secretion system ATPase VirB4 (COG3451): Pflav_RS06760 (WP_173034578.1, 597 aa), Pflav_RS31920 (WP_173040523.1, 1145 aa)
- VirD4, Type IV secretion/DNA transfer system ATPase VirD4/TraG/TraD (COG3505): Pflav_RS06765 (WP_173034579.1, 584 aa)
Not found in this genome: VirB1 (COG6031), VirB2 (COG3838), VirB3 (COG3702), VirB5 (COG6032), VirB6 (COG3704), VirB7 (COG6033), VirB8 (COG3736), VirB9 (COG3504), VirB10 (COG2948), VirB11 (COG0630), VirD2 (COG3843), VirJ (COG3946), TraF (COG4959), TrbD (COG5268), TrbF (COG3701), TrbL (COG3846)

Pathway or system: Type IV secretion system.
